Dimethylallyl diphosphate biosynthesis in Roseinatronobacter thiooxidans

Class: Isoprenoid biosynthesis. Proteins placed by automatic annotation (unreviewed entries).

Sub-pathway: dimethylallyl diphosphate from (2E)-4-hydroxy-3-methylbutenyl diphosphate
Step 1 of 1: 4-hydroxy-3-methylbut-2-enyl diphosphate reductase (EC 1.17.7.4). Genes: ispH (LY56_00274, A0A2W7QLE6)
  isopentenyl diphosphate + 2 oxidized [2Fe-2S]-[ferredoxin] + H2O = (2E)-4-hydroxy-3-methylbut-2-enyl diphosphate + 2 reduced [2Fe-2S]-[ferredoxin] + 2 H(+) [RHEA:24488]
  dimethylallyl diphosphate + 2 oxidized [2Fe-2S]-[ferredoxin] + H2O = (2E)-4-hydroxy-3-methylbut-2-enyl diphosphate + 2 reduced [2Fe-2S]-[ferredoxin] + 2 H(+) [RHEA:24825]

Sub-pathway: dimethylallyl diphosphate from isopentenyl diphosphate
Step 1 of 1: isopentenyl-diphosphate Delta-isomerase (EC 5.3.3.2). Genes: idi (LY56_01595, A0A2W7QBK3)
  isopentenyl diphosphate = dimethylallyl diphosphate [RHEA:23284]
